Pathway: Peptidoglycan biosynthesis - Koleobacter methoxysyntrophicus
KEGG pathway kme00550
Organism: Koleobacter methoxysyntrophicus (Prokaryotes > Bacteria > Clostridia > Koleobacter)
Genes are placed on KEGG's reference pathway by orthology. The organism may not use every step.
Class: Metabolism > Glycan biosynthesis and metabolism

Reactions:
- UDP-N-acetyl-alpha-D-glucosamine => UDP-N-acetyl-3-(1-carboxyvinyl)-D-glucosamine. Phosphoenolpyruvate + UDP-N-acetyl-alpha-D-glucosamine <=> UDP-N-acetyl-3-(1-carboxyvinyl)-D-glucosamine + Orthophosphate (R00660, EC 2.5.1.7). Catalysed by UDP-N-acetylglucosamine 1-carboxyvinyltransferase: murAB (H0A61_01052), murAA_1 (H0A61_01453), murAA_2 (H0A61_02119).
- UDP-N-acetyl-3-(1-carboxyvinyl)-D-glucosamine => UDP-N-acetylmuramate. UDP-N-acetylmuramate + NAD+ <=> UDP-N-acetyl-3-(1-carboxyvinyl)-D-glucosamine + NADH + H+ (R03191, EC 1.3.1.98). Catalysed by UDP-N-acetylmuramate dehydrogenase: murB (H0A61_02739).
- UDP-N-acetylmuramate => UDP-N-acetylmuramoyl-L-alanine. ATP + UDP-N-acetylmuramate + L-Alanine <=> ADP + Orthophosphate + UDP-N-acetylmuramoyl-L-alanine (R03193, EC 6.3.2.8). Catalysed by UDP-N-acetylmuramate--alanine ligase: murC (H0A61_02118).
- UDP-N-acetylmuramoyl-L-alanine => UDP-N-acetylmuramoyl-L-alanyl-D-glutamate. ATP + UDP-N-acetylmuramoyl-L-alanine + D-Glutamate <=> ADP + Orthophosphate + UDP-N-acetylmuramoyl-L-alanyl-D-glutamate (R02783, EC 6.3.2.9). Catalysed by UDP-N-acetylmuramoylalanine--D-glutamate ligase: murD (H0A61_02115).
- UDP-N-acetylmuramoyl-L-alanyl-gamma-D-glutamyl-L-lysine + D-Alanyl-D-alanine => UDPMurNAc(oyl-L-Ala-D-gamma-Glu-L-Lys-D-Ala-D-Ala). ATP + UDP-N-acetylmuramoyl-L-alanyl-gamma-D-glutamyl-L-lysine + D-Alanyl-D-alanine <=> ADP + Orthophosphate + UDPMurNAc(oyl-L-Ala-D-gamma-Glu-L-Lys-D-Ala-D-Ala) (R04573, EC 6.3.2.10). Catalysed by UDP-N-acetylmuramoyl-tripeptide--D-alanyl-D-alanine ligase: murF (H0A61_02113).
- UDPMurNAc(oyl-L-Ala-D-gamma-Glu-L-Lys-D-Ala-D-Ala) + di-trans,poly-cis-Undecaprenyl phosphate => MurAc(oyl-L-Ala-D-gamma-Glu-L-Lys-D-Ala-D-Ala)-diphospho-undecaprenol. UDPMurNAc(oyl-L-Ala-D-gamma-Glu-L-Lys-D-Ala-D-Ala) + di-trans,poly-cis-Undecaprenyl phosphate <=> UMP + MurAc(oyl-L-Ala-D-gamma-Glu-L-Lys-D-Ala-D-Ala)-diphospho-undecaprenol (R05629, EC 2.7.8.13). Catalysed by phospho-N-acetylmuramoyl-pentapeptide-transferase: mraY (H0A61_02114).
- MurAc(oyl-L-Ala-D-gamma-Glu-L-Lys-D-Ala-D-Ala)-diphospho-undecaprenol => Undecaprenyl-diphospho-N-acetylmuramoyl-(N-acetylglucosamine)-L-alanyl-gamma-D-glutamyl-L-lysyl-D-alanyl-D-alanine. MurAc(oyl-L-Ala-D-gamma-Glu-L-Lys-D-Ala-D-Ala)-diphospho-undecaprenol + UDP-N-acetyl-alpha-D-glucosamine <=> Undecaprenyl-diphospho-N-acetylmuramoyl-(N-acetylglucosamine)-L-alanyl-gamma-D-glutamyl-L-lysyl-D-alanyl-D-alanine + UDP (R05662, EC 2.4.1.227). Catalysed by UDP-N-acetylglucosamine--N-acetylmuramyl-(pentapeptide) pyrophosphoryl-undecaprenol N-acetylglucosamine transferase: murG (H0A61_02117).
- UDP-N-acetylmuramoyl-L-alanyl-D-glutamate => UDP-N-acetylmuramoyl-L-alanyl-gamma-D-glutamyl-meso-2,6-diaminopimelate. ATP + UDP-N-acetylmuramoyl-L-alanyl-D-glutamate + meso-2,6-Diaminoheptanedioate <=> ADP + Orthophosphate + UDP-N-acetylmuramoyl-L-alanyl-gamma-D-glutamyl-meso-2,6-diaminopimelate (R02788, EC 6.3.2.13). Catalysed by UDP-N-acetylmuramoyl-L-alanyl-D-glutamate--2,6-diaminopimelate ligase: murE (H0A61_02112).
- UDP-N-acetylmuramoyl-L-alanyl-gamma-D-glutamyl-meso-2,6-diaminopimelate + D-Alanyl-D-alanine => UDP-N-acetylmuramoyl-L-alanyl-D-glutamyl-6-carboxy-L-lysyl-D-alanyl-D-alanine. ATP + UDP-N-acetylmuramoyl-L-alanyl-gamma-D-glutamyl-meso-2,6-diaminopimelate + D-Alanyl-D-alanine <=> ADP + Orthophosphate + UDP-N-acetylmuramoyl-L-alanyl-D-glutamyl-6-carboxy-L-lysyl-D-alanyl-D-alanine (R04617, EC 6.3.2.10). Catalysed by UDP-N-acetylmuramoyl-tripeptide--D-alanyl-D-alanine ligase: murF.
- UDP-N-acetylmuramoyl-L-alanyl-D-glutamyl-6-carboxy-L-lysyl-D-alanyl-D-alanine + di-trans,poly-cis-Undecaprenyl phosphate => Undecaprenyl-diphospho-N-acetylmuramoyl-L-alanyl-D-glutamyl-meso-2,6-diaminopimeloyl-D-alanyl-D-alanine. UDP-N-acetylmuramoyl-L-alanyl-D-glutamyl-6-carboxy-L-lysyl-D-alanyl-D-alanine + di-trans,poly-cis-Undecaprenyl phosphate <=> UMP + Undecaprenyl-diphospho-N-acetylmuramoyl-L-alanyl-D-glutamyl-meso-2,6-diaminopimeloyl-D-alanyl-D-alanine (R05630, EC 2.7.8.13). Catalysed by phospho-N-acetylmuramoyl-pentapeptide-transferase: mraY.
- Undecaprenyl-diphospho-N-acetylmuramoyl-L-alanyl-D-glutamyl-meso-2,6-diaminopimeloyl-D-alanyl-D-alanine => Undecaprenyl-diphospho-N-acetylmuramoyl-(N-acetylglucosamine)-L-alanyl-D-glutamyl-meso-2,6-diaminopimeloyl-D-alanyl-D-alanine. Undecaprenyl-diphospho-N-acetylmuramoyl-L-alanyl-D-glutamyl-meso-2,6-diaminopimeloyl-D-alanyl-D-alanine + UDP-N-acetyl-alpha-D-glucosamine <=> Undecaprenyl-diphospho-N-acetylmuramoyl-(N-acetylglucosamine)-L-alanyl-D-glutamyl-meso-2,6-diaminopimeloyl-D-alanyl-D-alanine + UDP (R05032, EC 2.4.1.227). Catalysed by UDP-N-acetylglucosamine--N-acetylmuramyl-(pentapeptide) pyrophosphoryl-undecaprenol N-acetylglucosamine transferase: murG.
- UDP-N-acetyl-3-(1-carboxyvinyl)-D-glucosamine => UDP-N-acetylmuramate. UDP-N-acetylmuramate + NADP+ <=> UDP-N-acetyl-3-(1-carboxyvinyl)-D-glucosamine + NADPH + H+ (R03192, EC 1.3.1.98). Catalysed by UDP-N-acetylmuramate dehydrogenase: murB.
- D-Alanine <=> D-Alanyl-D-alanine. ATP + 2 D-Alanine <=> ADP + Orthophosphate + D-Alanyl-D-alanine (R01150, EC 6.3.2.4). Catalysed by D-alanine-D-alanine ligase: ddl_1 (H0A61_01373), ddl_2 (H0A61_02080), ddl_3 (H0A61_02652).
- trans,trans-Farnesyl diphosphate => di-trans,poly-cis-Undecaprenyl diphosphate. trans,trans-Farnesyl diphosphate + 8 Isopentenyl diphosphate <=> di-trans,poly-cis-Undecaprenyl diphosphate + 8 Diphosphate (R06447, EC 2.5.1.31). Catalysed by undecaprenyl diphosphate synthase: uppS_1 (H0A61_00291), uppS_2 (H0A61_02304).
- di-trans,poly-cis-Undecaprenyl diphosphate => di-trans,poly-cis-Undecaprenyl phosphate. di-trans,poly-cis-Undecaprenyl diphosphate + H2O <=> di-trans,poly-cis-Undecaprenyl phosphate + Orthophosphate (R05627, EC 3.6.1.27). Catalysed by undecaprenyl-diphosphatase: uppP (H0A61_02586).

Other genes on the map:
- ponA (H0A61_02347): Penicillin-binding protein 1A/1B [K05366; EC 2.4.99.28, 3.4.16.4]
- pbpG (H0A61_01937): Penicillin-binding protein 2D [K21464; EC 2.4.99.28, 3.4.16.4]
- ftsW (H0A61_02116): putative peptidoglycan glycosyltransferase FtsW [K03588; EC 2.4.99.28]
- mrdB (H0A61_01908): Peptidoglycan glycosyltransferase MrdB [K05837; EC 2.4.99.28]
- mrdA (H0A61_01903): Peptidoglycan D,D-transpeptidase MrdA [K05515; EC 3.4.16.4]
- spoVD (H0A61_02111): Stage V sporulation protein D [K08384]
- dacF (H0A61_02474): D-alanyl-D-alanine carboxypeptidase DacF [K07258; EC 3.4.16.4]
- dacB (H0A61_02492): D-alanyl-D-alanine carboxypeptidase DacB [K07258; EC 3.4.16.4]
